# Vitamin B6 metabolism - Methanoregula sp. SKADARSKE-2
KEGG pathway mesk00750
Organism: Methanoregula sp. SKADARSKE-2 (Prokaryotes > Archaea > Methanobacteriota > Methanoregula)
Genes are placed on KEGG's reference pathway by orthology. The organism may not use every step.
Only part of this genome's gene assignments is listed here.
Class: Metabolism > Metabolism of cofactors and vitamins

Reactions:
  D-Ribose 5-phosphate + D-Glyceraldehyde 3-phosphate + L-Glutamine => Pyridoxal phosphate. D-Ribose 5-phosphate + D-Glyceraldehyde 3-phosphate + L-Glutamine <=> Pyridoxal phosphate + L-Glutamate + 3 H2O + Orthophosphate (R10089, EC 4.3.3.6). Catalysed by pyridoxal 5'-phosphate synthase pdxS subunit: METHP_00837.
  O-Phospho-4-hydroxy-L-threonine => 4-Hydroxy-L-threonine. O-Phospho-4-hydroxy-L-threonine + H2O <=> 4-Hydroxy-L-threonine + Orthophosphate (R05086, EC 4.2.3.1). Catalysed by threonine synthase: METHP_00282.
